A KEGG organism pathway
Organism: Bradyrhizobium guangdongense (Prokaryotes > Bacteria > Alphaproteobacteria > Bradyrhizobium)
The steps and any description are KEGG's general ones. This genome's genes are matched to them by orthology.

[Interactions and regulation (reference wiring, genes placed by orthology)]
- UDPMurNAc(oyl-L-Ala-D-gamma-Glu-L-Lys-D-Ala-D-Ala) inhibits X265_17935 [ampR].
- X265_17935 [ampR] represses expression of X265_22385 [ampC].
- X265_32750 [nagZ]/X265_04590 [nagZ] indirectly inhibits X265_10800 [blaI].
- X265_10800 [blaI] represses expression of X265_17930 [penP]/X265_35285 [penP].
- X265_22385 [ampC] inhibits beta-Lactam antibiotics.
- beta-Lactam antibiotics inhibits X265_18060 [mrcA]/X265_25475 [mrcA]/X265_35425 [mrcA], X265_10165 [ftsI] and the complex of X265_07010 [acrB]/X265_15830 [acrB] + X265_07005 [acrA]/X265_15825 [acrA] + X265_19060 [tolC]/X265_25830 [tolC]/X265_18980 [oprM].
- beta-Lactam antibiotics indirectly activates X265_04460 [ampG].
- beta-Lactam antibiotics activates X265_10805 [blaR1].
- X265_10805 [blaR1] inhibits X265_10800 [blaI].
- X265_04460 [ampG] indirectly activates X265_32750 [nagZ]/X265_04590 [nagZ].
- X265_32750 [nagZ]/X265_04590 [nagZ] indirectly inhibits X265_17935 [ampR].
- X265_17930 [penP]/X265_35285 [penP] inhibits beta-Lactam antibiotics.
- X265_11105 [bla2] inhibits beta-Lactam antibiotics.

[Genes]
- X265_04460: MFS transporter [K08218]
- X265_32750: beta-hexosaminidase [K01207; EC 3.2.1.52]
- X265_04590: beta-N-acetylhexosaminidase [K01207; EC 3.2.1.52]
- X265_17935: LysR family transcriptional regulator [K17850]
- X265_22385: serine hydrolase [K01467; EC 3.5.2.6]
- X265_10805: antirepressor regulating drug resistance protein [K02172]
- X265_10800: BlaI/MecI/CopY family transcriptional regulator [K02171]
- X265_17930: class A beta-lactamase [K17836; EC 3.5.2.6]
- X265_35285: class A beta-lactamase [K17836; EC 3.5.2.6]
- X265_07005: efflux transporter periplasmic adaptor subunit [K03585]
- X265_15825: efflux transporter periplasmic adaptor subunit [K03585]
- X265_07010: multidrug efflux RND transporter permease subunit [K18138]
- X265_15830: multidrug efflux protein [K18138]
- X265_18980: RND transporter [K18139]
- X265_19060: channel protein TolC [K12340]
- X265_25830: transporter [K12340]
- X265_18060: penicillin-binding protein [K05366; EC 2.4.99.28, 3.4.16.4]
- X265_25475: penicillin-binding protein [K05366; EC 2.4.99.28, 3.4.16.4]
- X265_35425: penicillin-binding protein [K05366; EC 2.4.99.28, 3.4.16.4]
- X265_10165: penicillin-binding protein 2 [K03587; EC 3.4.16.4]
- X265_11105: BJP family subclass B3 metallo-beta-lactamase [K17837; EC 3.5.2.6]

The pathway described above: beta-Lactam resistance - Bradyrhizobium guangdongense
KEGG pathway bgq01501
Class: Human Diseases > Drug resistance: antimicrobial

[Modules complete in this genome]
- beta-Lactam resistance, Bla system (M00627)
